LPS O-antigen biosynthesis in Oceanicoccus sagamiensis

Class: Bacterial outer membrane biogenesis. Proteins placed by automatic annotation (unreviewed entries).

Member: dTDP-4-dehydrorhamnose reductase (EC 1.1.1.133). Genes: BST96_07010 (A0A1X9NE72), BST96_10420 (A0A1X9NF43)
  dTDP-beta-L-rhamnose + NADP(+) = dTDP-4-dehydro-beta-L-rhamnose + NADPH + H(+) [RHEA:21796]
